Urea degradation in Halopseudomonas oceani

Class: Nitrogen metabolism. Proteins placed by automatic annotation (unreviewed entries).

Sub-pathway: CO(2) and NH(3) from urea (urease route)
Step 1 of 1: urease (EC 3.5.1.5). Genes: ureC (C1949_06190, A0A2P4EX30), ureB (C1949_06195, A0A2P4EX39), ureA (C1949_06200, A0A2P4EX58)
  urea + 2 H2O + H(+) = hydrogencarbonate + 2 NH4(+) [RHEA:20557]
